Cofactor and Prosthetic Group Biosynthesis in Mycobacterium lacus DSM 44577
Subsystem of EMBL GEMs Mycobacterium lacus DSM 44577, a genome-scale metabolic model of Mycobacterium lacus DSM 44577. It holds 123 reactions and 107 genes.
The model file names no subsystems; reactions are grouped by the subsystem or pathway that their identifiers have in BiGG, VMH, KEGG or MetaCyc, so a group may be only a fragment of its pathway.

- Chorismate + L-Glutamine -> 4-amino-4-deoxychorismate + L-Glutamate in the cytosol. 4-amino-4-deoxychorismate synthase (EC 2.6.1.85), encoded by WP_085162627.1 and WP_085163116.1.
- 4-amino-4-deoxychorismate -> 4-Aminobenzoate + H+ + Pyruvate in the cytosol. 4-aminobenzoate synthase (EC 4.1.3.38), encoded by WP_085159241.1 or WP_085159621.1.
- 4-Aminobenzoate + 6-hydroxymethyl-dihydropterin pyrophosphate -> Dihydropteroate + Diphosphate in the cytosol. Dihydropteroate synthase (EC 2.5.1.15), encoded by WP_085155895.1 or WP_085157119.1.
- ATP + Dihydropteroate + L-Glutamate -> ADP + 7,8-Dihydrofolate + H+ + Phosphate in the cytosol. Dihydrofolate synthase (EC 6.3.2.17), encoded by WP_085162944.1.
- 7,8-Dihydrofolate + H+ + Nicotinamide adenine dinucleotide phosphate - reduced <-> Nicotinamide adenine dinucleotide phosphate + 5,6,7,8-Tetrahydrofolate in the cytosol. Dihydrofolate reductase (EC 1.5.1.3), encoded by WP_085158233.1 or WP_085159865.1.
- Glyceraldehyde 3-phosphate + H+ + Pyruvate -> CO2 + 1-deoxy-D-xylulose 5-phosphate in the cytosol. 1-deoxy-D-xylulose 5-phosphate synthase (EC 2.2.1.7), encoded by WP_085157596.1 or WP_085163212.1.
- 1-deoxy-D-xylulose 5-phosphate + H+ + Nicotinamide adenine dinucleotide phosphate - reduced -> 2-C-methyl-D-erythritol 4-phosphate + Nicotinamide adenine dinucleotide phosphate in the cytosol. 1-deoxy-D-xylulose reductoisomerase (EC 1.1.1.267), encoded by WP_085162872.1.
- 2-C-methyl-D-erythritol 4-phosphate + CTP + H+ -> 4-(cytidine 5'-diphospho)-2-C-methyl-D-erythritol + Diphosphate in the cytosol. 2-C-methyl-D-erythritol 4-phosphate cytidylyltransferase (EC 2.7.7.60), encoded by WP_085157050.1.
- 4-(cytidine 5'-diphospho)-2-C-methyl-D-erythritol + ATP -> 2-phospho-4-(cytidine 5'-diphospho)-2-C-methyl-D-erythritol + ADP + H+ in the cytosol. 4-(cytidine 5'-diphospho)-2-C-methyl-D-erythritol kinase (EC 2.7.1.148), encoded by WP_085162586.1.
- 2-phospho-4-(cytidine 5'-diphospho)-2-C-methyl-D-erythritol -> 2-C-methyl-D-erythritol 2,4-cyclodiphosphate + CMP in the cytosol. 2-C-methyl-D-erythritol 2,4-cyclodiphosphate synthase (EC 4.6.1.12), encoded by WP_085157047.1.
- 2-C-methyl-D-erythritol 2,4-cyclodiphosphate + Nicotinamide adenine dinucleotide - reduced -> 1-hydroxy-2-methyl-2-(E)-butenyl 4-diphosphate + H2O + Nicotinamide adenine dinucleotide in the cytosol. 2C-methyl-D-erythritol 2,4 cyclodiphosphate dehydratase, encoded by WP_085162874.1.
- H+ + 1-hydroxy-2-methyl-2-(E)-butenyl 4-diphosphate + Nicotinamide adenine dinucleotide - reduced -> Dimethylallyl diphosphate + H2O + Nicotinamide adenine dinucleotide in the cytosol. 1-hydroxy-2-methyl-2-(E)-butenyl 4-diphosphate reductase (dmpp) (EC 1.17.1.2), encoded by WP_085156923.1 or WP_085157593.1 or WP_085159720.1.
- Dimethylallyl diphosphate + Isopentenyl diphosphate -> Geranyl diphosphate + Diphosphate in the cytosol. Dimethylallyltranstransferase (EC 2.5.1.1), encoded by WP_085157591.1 or WP_085161882.1.
- Geranyl diphosphate + Isopentenyl diphosphate -> Farnesyl diphosphate + Diphosphate in the cytosol. Geranyltranstransferase (EC 2.5.1.10), encoded by WP_085160796.1 or WP_085161882.1 or WP_085162181.1.
- Farnesyl diphosphate + H2O + Protoheme -> Heme O + Diphosphate in the cytosol. Heme O synthase (EC 2.5.1.-), no gene assigned.
- Farnesyl diphosphate + 5 Isopentenyl diphosphate -> All-trans-Octaprenyl diphosphate + 5 Diphosphate in the cytosol. Octaprenyl pyrophosphate synthase (EC 2.5.1.90), encoded by WP_085161882.1.
- 1,4-Dihydroxy-2-naphthoate + All-trans-Octaprenyl diphosphate -> 2-Demethylmenaquinone 8 + CO2 + H+ + Diphosphate in the cytosol. 1,4-dihydroxy-2-naphthoate octaprenyltransferase, encoded by WP_085161736.1.
- 2-Demethylmenaquinone 8 + S-Adenosyl-L-methionine -> S-Adenosyl-L-homocysteine + H+ + Menaquinone 8 in the cytosol. S-adenosylmethione:2-demethylmenaquinone methyltransferase, encoded by WP_085162601.1 or WP_085162689.1.
- 1,4-Dihydroxy-2-naphthoate + H+ + All-trans-Octaprenyl diphosphate -> 2-Demethylmenaquinol 8 + CO2 + Diphosphate in the cytosol. 1,4-dihydroxy-2-naphthoate octaprenyltransferase (EC 2.5.1.74), encoded by WP_085158002.1.
- 2-Demethylmenaquinol 8 + S-Adenosyl-L-methionine -> S-Adenosyl-L-homocysteine + H+ + Menaquinol 8 in the cytosol. S-adenosylmethione:2-demthylmenaquinole methyltransferase (menaquinone 8) (EC 2.1.1.163), encoded by WP_085160368.1 or WP_085162601.1.
- Isopentenyl diphosphate <-> Dimethylallyl diphosphate in the cytosol. Isopentenyl-diphosphate D-isomerase (EC 5.3.3.2), encoded by WP_085162441.1.
- H+ + 1-hydroxy-2-methyl-2-(E)-butenyl 4-diphosphate + Nicotinamide adenine dinucleotide - reduced -> H2O + Isopentenyl diphosphate + Nicotinamide adenine dinucleotide in the cytosol. 1-hydroxy-2-methyl-2-(E)-butenyl 4-diphosphate reductase (ipdp) (EC 1.17.1.2), encoded by WP_085156923.1 or WP_085157593.1 or WP_085159720.1.
- 1-deoxy-D-xylulose 5-phosphate + Nicotinamide adenine dinucleotide + O-Phospho-4-hydroxy-L-threonine -> CO2 + H+ + 2 H2O + Nicotinamide adenine dinucleotide - reduced + Pyridoxine 5'-phosphate + Phosphate in the cytosol. Pyridoxine 5'-phosphate synthase, no gene assigned.
- O2 + Pyridoxine 5'-phosphate -> Hydrogen peroxide + Pyridoxal 5'-phosphate in the cytosol. Pyridoxine 5'-phosphate oxidase (EC 1.4.3.5), encoded by WP_085156165.1 or WP_085160729.1.
- D-Alanine + Pyridoxal 5'-phosphate -> Pyridoxamine 5'-phosphate + Pyruvate in the cytosol. D-alanine transaminase, no gene assigned.
- H2O + O2 + Pyridoxamine 5'-phosphate -> Hydrogen peroxide + Ammonium + Pyridoxal 5'-phosphate in the cytosol. Pyridoxamine 5'-phosphate oxidase (EC 1.4.3.5), encoded by WP_085156165.1 or WP_085160729.1.
- H2O + Pyridoxal 5'-phosphate -> Phosphate + Pyridoxal in the cytosol. Pyridoxal 5-phosphate phosphatase (EC 3.1.3.74), encoded by WP_085162714.1.
- ATP + Pyridoxal -> ADP + H+ + Pyridoxal 5'-phosphate in the cytosol. Pyridoxal kinase (EC 2.7.1.35), no gene assigned.
- H2O + Pyridoxine 5'-phosphate -> Phosphate + Pyridoxine in the cytosol. Pyridoxine 5-phosphate phosphatase (EC 3.1.3.74), encoded by WP_085162714.1.
- ATP + L-Cysteine + 1-deoxy-D-xylulose 5-phosphate + L-Tyrosine -> 4-Methyl-5-(2-phosphoethyl)-thiazole + L-Alanine + AMP + CO2 + H+ + H2O + Diphosphate + 4-Hydroxy-benzyl alcohol in the cytosol. Thiazole phosphate synthesis, encoded by WP_085157876.1 or WP_085158038.1.
- 2-Methyl-4-amino-5-hydroxymethylpyrimidine diphosphate + 4-Methyl-5-(2-phosphoethyl)-thiazole + H+ -> Diphosphate + Thiamin monophosphate in the cytosol. Thiamine-phosphate diphosphorylase (EC 2.5.1.3), encoded by WP_085158036.1.
- ATP + Thiamin monophosphate -> ADP + Thiamine diphosphate in the cytosol. Thiamine-phosphate kinase (EC 2.7.4.16), encoded by WP_085157695.1.
- 2-Oxoglutarate + H+ + Thiamine diphosphate -> CO2 + Succinate semialdehyde-thiamin diphosphate anion in the cytosol. 2-oxoglutarate decarboxylase (EC 4.1.1.71), encoded by WP_085161730.1.
- Isochorismate + Succinate semialdehyde-thiamin diphosphate anion -> 2-Succinyl-6-hydroxy-2,4-cyclohexadiene-1-carboxylate + Pyruvate + Thiamine diphosphate in the cytosol. 2-succinyl-6-hydroxy-2,4-cyclohexadiene 1-carboxylate synthase, encoded by WP_085161730.1.
- 2-Succinyl-6-hydroxy-2,4-cyclohexadiene-1-carboxylate -> H2O + O-Succinylbenzoate in the cytosol. O-succinylbenzoate-CoA synthase (EC 4.2.1.113), encoded by WP_085161728.1.
- ATP + Coenzyme A + O-Succinylbenzoate -> AMP + Diphosphate + O-Succinylbenzoyl-CoA in the cytosol. O-succinylbenzoate-CoA ligase (EC 6.2.1.26), encoded by WP_085161738.1 or WP_085162781.1.
- O-Succinylbenzoyl-CoA -> Coenzyme A + 1,4-Dihydroxy-2-naphthoate in the cytosol. Naphthoate synthase (EC 4.1.3.36), encoded by WP_085161725.1.
- ATP + L-Cysteine + L-Glutamate -> ADP + Gamma-L-Glutamyl-L-cysteine + H+ + Phosphate in the cytosol. Gamma-glutamylcysteine synthetase (EC 6.3.2.2), encoded by WP_085158946.1.
- ATP + Gamma-L-Glutamyl-L-cysteine + Glycine -> ADP + Reduced glutathione + H+ + Phosphate in the cytosol. Glutathione synthetase (EC 6.3.2.3), no gene assigned.
- Oxidized glutathione + H+ + Nicotinamide adenine dinucleotide phosphate - reduced <-> 2 Reduced glutathione + Nicotinamide adenine dinucleotide phosphate in the cytosol. Glutathione oxidoreductase (EC 1.8.1.7), encoded by WP_085162898.1.
- ATP + L-Glutamate + TRNA (Glu) -> AMP + L-Glutamyl-tRNA(Glu) + Diphosphate in the cytosol. Glutamyl-tRNA synthetase (EC 6.1.1.24), no gene assigned.
- L-Glutamyl-tRNA(Glu) + H+ + Nicotinamide adenine dinucleotide phosphate - reduced -> L-Glutamate 1-semialdehyde + Nicotinamide adenine dinucleotide phosphate + TRNA (Glu) in the cytosol. Glutamyl-tRNA reductase (EC 1.2.1.70), encoded by WP_085157223.1.
- L-Glutamate 1-semialdehyde <-> 5-Amino-4-oxopentanoate in the cytosol. Glutamate-1-semialdehyde aminotransferase (EC 5.4.3.8), encoded by WP_085161705.1.
- 2 5-Amino-4-oxopentanoate -> H+ + 2 H2O + Porphobilinogen in the cytosol. Porphobilinogen synthase (EC 4.2.1.24), encoded by WP_085157280.1.
- H2O + 4 Porphobilinogen -> Hydroxymethylbilane + 4 Ammonium in the cytosol. Hydroxymethylbilane synthase (EC 4.3.1.8), encoded by WP_085157220.1.
- Hydroxymethylbilane -> H2O + Uroporphyrinogen III in the cytosol. Uroporphyrinogen-III synthase (EC 4.2.1.75), encoded by WP_085157217.1 or WP_085162259.1.
- 2 S-Adenosyl-L-methionine + Uroporphyrinogen III -> 2 S-Adenosyl-L-homocysteine + Dihydrosirohydrochlorin + H+ in the cytosol. Uroporphyrinogen methyltransferase (EC 2.1.1.107), encoded by WP_085158069.1.
- Dihydrosirohydrochlorin + Nicotinamide adenine dinucleotide -> H+ + Nicotinamide adenine dinucleotide - reduced + Sirohydrochlorin in the cytosol. Sirohydrochlorin dehydrogenase (NAD) (EC 1.3.1.76), encoded by WP_085158069.1.
- Fe2+ + Sirohydrochlorin -> 3 H+ + Siroheme in the cytosol. Sirohydrochlorin ferrochelatase (EC 4.99.1.4), encoded by WP_085158069.1.
- Dihydrosirohydrochlorin + Nicotinamide adenine dinucleotide -> H+ + Nicotinamide adenine dinucleotide - reduced + Sirohydrochlorin 2 in the cytosol. SHCHD3, encoded by WP_085158069.1.
- 4 H+ + Uroporphyrinogen III -> 4 CO2 + Coproporphyrinogen III in the cytosol. Uroporphyrinogen decarboxylase (uroporphyrinogen III) (EC 4.1.1.37), encoded by WP_085163216.1.
- Coproporphyrinogen III + 2 H+ + O2 -> 2 CO2 + 2 H2O + Protoporphyrinogen IX in the cytosol. Coproporphyrinogen oxidase (O2 required) (EC 1.3.3.3), encoded by WP_085162637.1.
- 1.5 O2 + Protoporphyrinogen IX -> 3 H2O + Protoporphyrin in the cytosol. Protoporphyrinogen oxidase (aerobic) (EC 1.3.3.4), encoded by WP_085163217.1.
- Fe2+ + Protoporphyrin -> 2 H+ + Protoheme in the cytosol. Ferrochelatase (EC 4.99.1.1), encoded by WP_085163005.1.
- L-Glutamate + 2-Oxo-3-hydroxy-4-phosphobutanoate <-> 2-Oxoglutarate + O-Phospho-4-hydroxy-L-threonine in the cytosol. O-Phospho-4-hydroxy-L-threonine:2-oxoglutarate aminotransferase (EC 2.6.1.52), encoded by WP_085156176.1.
- H2O + O-Phospho-4-hydroxy-L-threonine -> 4-Hydroxy-L-threonine + Phosphate in the cytosol. 4-Hydroxy-L-threonine synthase (EC 4.2.3.1), encoded by WP_085158690.1.
- 4-Hydroxy-L-threonine + ATP -> ADP + H+ + O-Phospho-4-hydroxy-L-threonine in the cytosol. 4-Hydroxy-L-threonine kinase (EC 2.7.1), no gene assigned.
- L-Aspartate + H+ -> Beta-Alanine + CO2 in the cytosol. Aspartate 1-decarboxylase (EC 4.1.1.15), encoded by WP_085157104.1.
- Beta-Alanine + ATP + (R)-Pantoate -> AMP + H+ + (R)-Pantothenate + Diphosphate in the cytosol. Pantothenate synthase (EC 6.3.2.1), encoded by WP_085157107.1.
- ATP + (R)-Pantothenate -> D-4'-Phosphopantothenate + ADP + H+ in the cytosol. Pantothenate kinase (EC 2.7.1.33), encoded by WP_085157101.1 or WP_085162185.1.
- D-4'-Phosphopantothenate + CTP + L-Cysteine -> N-((R)-4-Phosphopantothenoyl)-L-cysteine + CMP + H+ + Diphosphate in the cytosol. Phosphopantothenate-cysteine ligase (EC 6.3.2.5), encoded by WP_085159773.1.
- N-((R)-4-Phosphopantothenoyl)-L-cysteine + H+ -> CO2 + Pantetheine 4'-phosphate in the cytosol. Phosphopantothenoylcysteine decarboxylase (EC 4.1.1.36), encoded by WP_085159773.1.
- ATP + H+ + Pantetheine 4'-phosphate -> Dephospho-CoA + Diphosphate in the cytosol. Pantetheine-phosphate adenylyltransferase (EC 2.7.7.3), encoded by WP_085157715.1.
- ATP + Dephospho-CoA -> ADP + Coenzyme A + H+ in the cytosol. Dephospho-CoA kinase (EC 2.7.1.24), encoded by WP_085159722.1.
- L-Aspartate + Fumarate -> H+ + Iminoaspartate + Succinate in the cytosol. L-aspartate oxidase (EC 1.5.99), encoded by WP_085159645.1.
- Dihydroxyacetone phosphate + Iminoaspartate -> 2 H2O + Phosphate + Quinolinate in the cytosol. Quinolinate synthase (EC 2.5.1.72), encoded by WP_085159643.1.
- 2 H+ + 5-Phospho-alpha-D-ribose 1-diphosphate + Quinolinate -> CO2 + Nicotinate D-ribonucleotide + Diphosphate in the cytosol. Nicotinate-nucleotide diphosphorylase (carboxylating) (EC 2.4.2.19), encoded by WP_085159647.1.
- L-Aspartate + O2 -> H+ + Hydrogen peroxide + Iminoaspartate in the cytosol. L-aspartate oxidase (EC 1.4.3.16), encoded by WP_085159188.1.
- L-Cysteine + Dethiobiotin -> L-Alanine + Biotin + 2 H+ in the cytosol. Biotin synthase (ala-L producing), encoded by WP_085161376.1.
- Dethiobiotin + 2 Sulfur <-> Biotin + Hydrogen sulfide in the cytosol. Biotin synthase (EC 2.8.1.6), encoded by WP_085161376.1.
- ATP + Cobinamide + H+ <-> Adenosyl cobinamide + Inorganic triphosphate in the cytosol. Cobinamide adenyltransferase (EC 2.5.1.17), encoded by WP_085158067.1.
- ATP + Cob(I)alamin + H+ <-> Adenosylcobalamin + Inorganic triphosphate in the cytosol. Cob(I)alamin adenosyltransferase (EC 2.5.1.17), encoded by WP_085158067.1.
- ATP + Cobinamide + H2O -> Adenosyl cobinamide + Phosphate + Diphosphate in the cytosol. Cobinamide adenyltransferase, no gene assigned.
- ATP + Cob(I)alamin + H2O -> Adenosylcobalamin + Phosphate + Diphosphate in the cytosol. Cob(I)alamin adenosyltransferase (EC 2.5.1.17), no gene assigned.
- Chorismate -> 4-Hydroxybenzoate + Pyruvate in the cytosol. Chorismate pyruvate lyase (EC 4.1.3.40), encoded by WP_085157729.1.
- GTP + H2O -> Cyclic pyranopterin monophosphate + Diphosphate in the cytosol. Cyclic pyranopterin monophosphate synthase (EC 4.1.99.18), encoded by WP_085156222.1 and WP_085156239.1.
- Cyclic pyranopterin monophosphate + Cu2+ + 2 MoaD Protein with thiocarboxylate -> 5 H+ + 2 MoaD Protein with carboxylate + Molybdopterin in the cytosol. Molybdopterin synthase, no gene assigned.
- ATP + H+ + MoaD Protein with carboxylate -> MoaD Protein with bound AMP + Diphosphate in the cytosol. Molybdopterin synthase sulfurylase, encoded by WP_085162312.1.
- IscS with bound sulfur + MoaD Protein with bound AMP + Nicotinamide adenine dinucleotide - reduced -> AMP + IscS sulfur acceptor protein + MoaD Protein with thiocarboxylate + Nicotinamide adenine dinucleotide in the cytosol. MoaD sulfuration (nadh, assumed), no gene assigned.
- L-Cysteine + IscS sulfur acceptor protein -> L-Alanine + IscS with bound sulfur in the cytosol. ISC Cysteine desulfuration, encoded by WP_085162069.1.
- ATP + H+ + Molybdopterin -> Adenylated molybdopterin + Diphosphate in the cytosol. Molybdopterin adenylyltransferase (EC 2.7.7.75), encoded by WP_085156234.1.
- Molybdenum cofactor + Adenylated molybdopterin -> AMP + Bis-molybdenum cofactor + Cu2+ in the cytosol. Bis-molybdenum cofactor synthase, encoded by WP_085157924.1 or WP_085162607.1.
- Bis-molybdenum cofactor + GTP + H+ -> Bis-molybdopterin mono-guanine dinucleotide + Diphosphate in the cytosol. Bis-molybdopterin guanine dinucleotide synthase (single GDP), encoded by WP_085162947.1.
- Bis-molybdopterin mono-guanine dinucleotide + GTP + H+ -> Bis-molybdopterin guanine dinucleotide + Diphosphate in the cytosol. Bis-molybdopterin guanine dinucleotide synthase, encoded by WP_085162947.1.
- 2 H+ + Molybdate + Adenylated molybdopterin -> AMP + Cu2+ + H2O + Molybdenum cofactor in the cytosol. Molybdenum cofactor synthase, encoded by WP_085157924.1 or WP_085162607.1.
- D-Ribulose 5-phosphate -> 3,4-dihydroxy-2-butanone 4-phosphate + Formate + H+ in the cytosol. 3,4-Dihydroxy-2-butanone-4-phosphate synthase (EC 4.1.99.12), no gene assigned.
- 4-(1-D-Ribitylamino)-5-aminouracil + 3,4-dihydroxy-2-butanone 4-phosphate -> 6,7-Dimethyl-8-(1-D-ribityl)lumazine + 2 H2O + Phosphate in the cytosol. Riboflavin synthase (EC 2.5.1.78), encoded by WP_085158783.1 and WP_085158787.1.
- 2 6,7-Dimethyl-8-(1-D-ribityl)lumazine -> 4-(1-D-Ribitylamino)-5-aminouracil + Riboflavin in the cytosol. Riboflavin synthase (EC 2.5.1.9), encoded by WP_085158783.1 and WP_085158787.1.
- ATP + Riboflavin -> ADP + FMN + H+ in the cytosol. Riboflavin kinase (EC 2.7.1.26), encoded by WP_085158201.1.
- ATP + FMN + H+ -> Flavin adenine dinucleotide oxidized + Diphosphate in the cytosol. FMN adenylyltransferase (EC 2.7.7.2), encoded by WP_085158201.1.
- FMN + H+ + Nicotinamide adenine dinucleotide - reduced -> Reduced FMN + Nicotinamide adenine dinucleotide in the cytosol. FMN reductase (EC 1.5.1.42), encoded by WP_085156530.1.
- D-Erythrose 4-phosphate + H2O + Nicotinamide adenine dinucleotide <-> 4-Phospho-D-erythronate + 2 H+ + Nicotinamide adenine dinucleotide - reduced in the cytosol. Erythrose 4-phosphate dehydrogenase (EC 1.2.1.72), no gene assigned.
- 4-Phospho-D-erythronate + Nicotinamide adenine dinucleotide <-> H+ + Nicotinamide adenine dinucleotide - reduced + 2-Oxo-3-hydroxy-4-phosphobutanoate in the cytosol. Erythronate 4-phosphate (4per) dehydrogenase (EC 1.1.1.290), no gene assigned.
- Flavin adenine dinucleotide oxidized + H+ + Nicotinamide adenine dinucleotide - reduced -> Flavin adenine dinucleotide reduced + Nicotinamide adenine dinucleotide in the cytosol. FAD reductase (EC 1.5.1.45), encoded by WP_085162018.1.
- ATP + GDP -> AMP + H+ + Guanosine 3',5'-bis(diphosphate) in the cytosol. GDP diphosphokinase (EC 2.7.6.5), no gene assigned.
- H2O + Guanosine 3',5'-bis(diphosphate) -> GDP + Diphosphate in the cytosol. Guanosine-3',5'-bis(diphosphate) 3'-diphosphatase (EC 3.1.7.2), encoded by WP_085162574.1.
- GTP + H2O -> 2-Amino-4-hydroxy-6-(erythro-1,2,3-trihydroxypropyl)dihydropteridine triphosphate + Formate + H+ in the cytosol. GTP cyclohydrolase I (EC 3.5.4.16), encoded by WP_085157122.1.
- 2-Amino-4-hydroxy-6-(erythro-1,2,3-trihydroxypropyl)dihydropteridine triphosphate + H2O -> Dihydroneopterin monophosphate + H+ + Diphosphate in the cytosol. Dihydroneopterin triphosphate pyrophosphatase (EC 3.6.1.67), encoded by WP_085156491.1 or WP_085161137.1 or WP_085161962.1.
- Dihydroneopterin monophosphate + H2O -> Dihydroneopterin + Phosphate in the cytosol. Dihydroneopterin monophosphate dephosphorylase (EC 3.6.1.-), encoded by WP_085161137.1 or WP_085161935.1 or WP_085163142.1.
- Dihydroneopterin <-> 6-hydroxymethyl dihydropterin + Glycolaldehyde in the cytosol. Dihydroneopterin aldolase reversible (EC 4.1.2.25), encoded by WP_085157116.1.
- 6-hydroxymethyl dihydropterin + ATP -> 6-hydroxymethyl-dihydropterin pyrophosphate + AMP + H+ in the cytosol. 6-hydroxymethyl-dihydropterin pyrophosphokinase (EC 2.7.6.3), no gene assigned.
- GTP + 3 H2O -> 2,5-Diamino-6-(ribosylamino)-4-(3H)-pyrimidinone 5'-phosphate + Formate + 2 H+ + Diphosphate in the cytosol. GTP cyclohydrolase II (25drapp) (EC 3.5.4.25), no gene assigned.
- 2,5-Diamino-6-(ribosylamino)-4-(3H)-pyrimidinone 5'-phosphate + H+ + H2O -> 5-Amino-6-(5'-phosphoribosylamino)uracil + Ammonium in the cytosol. Diaminohydroxyphosphoribosylaminopryrimidine deaminase (25drapp) (EC 3.5.4.26), encoded by WP_085158777.1.
- 5-Amino-6-(5'-phosphoribosylamino)uracil + H+ + Nicotinamide adenine dinucleotide phosphate - reduced -> 5-Amino-6-(5'-phosphoribitylamino)uracil + Nicotinamide adenine dinucleotide phosphate in the cytosol. 5-amino-6-(5-phosphoribosylamino)uracil reductase (EC 1.1.1.193), encoded by WP_085163223.1.
- 5-Amino-6-(5'-phosphoribitylamino)uracil + H2O -> 4-(1-D-Ribitylamino)-5-aminouracil + Phosphate in the cytosol. Pyrimidine phosphatase (EC 3.1.3.-), no gene assigned.
- ATP + GTP -> AMP + Guanosine 3'-diphosphate 5'-triphosphate + H+ in the cytosol. GTP diphosphokinase (EC 2.7.6.5), encoded by WP_085160468.1.
- Guanosine 3'-diphosphate 5'-triphosphate + H2O -> GTP + Diphosphate in the cytosol. Guanosine 3'-diphosphate 5'-triphosphate 3'-diphosphatase (EC 3.1.7.2), encoded by WP_085162574.1.
- 4-Amino-5-hydroxymethyl-2-methylpyrimidine + ATP -> 4-Amino-2-methyl-5-phosphomethylpyrimidine + ADP + H+ in the cytosol. Hydroxymethylpyrimidine kinase (ATP) (EC 2.7.1.49), encoded by WP_085157896.1.
- 4-Amino-2-methyl-5-phosphomethylpyrimidine + ATP -> 2-Methyl-4-amino-5-hydroxymethylpyrimidine diphosphate + ADP in the cytosol. Phosphomethylpyrimidine kinase (EC 2.7.4.7), encoded by WP_085157896.1.
- Chorismate <-> Isochorismate in the cytosol. Isochorismate synthase (EC 5.4.4.2), encoded by WP_085161141.1.
- H2O + Isochorismate -> 2,3-Dihydro-2,3-dihydroxybenzoate + Pyruvate in the cytosol. Isochorismatase (EC 3.3.2.1), no gene assigned.
- 2,3-Dihydro-2,3-dihydroxybenzoate + Nicotinamide adenine dinucleotide <-> 2,3-Dihydroxybenzoate + H+ + Nicotinamide adenine dinucleotide - reduced in the cytosol. 2,3-dihydro-2,3-dihydroxybenzoate dehydrogenase (EC 1.3.1.28), encoded by WP_085159145.1.
- 2,3-Dihydroxybenzoate + ATP + H+ -> (2,3-Dihydroxybenzoyl)adenylate + Diphosphate in the cytosol. 2,3-dihydroxybenzoate adenylate synthase (EC 2.7.7.58), no gene assigned.
- 3 (2,3-Dihydroxybenzoyl)adenylate + 3 L-seryl-AMP -> 6 AMP + Enterochelin + 9 H+ in the cytosol. Enterochelin synthase, encoded by WP_085161139.1.
- 3-Methyl-2-oxobutanoate + H2O + 5,10-Methylenetetrahydrofolate -> 2-Dehydropantoate + 5,6,7,8-Tetrahydrofolate in the cytosol. 3-methyl-2-oxobutanoate hydroxymethyltransferase (EC 2.1.2.11), encoded by WP_085161926.1.
- 2-Dehydropantoate + H+ + Nicotinamide adenine dinucleotide phosphate - reduced -> Nicotinamide adenine dinucleotide phosphate + (R)-Pantoate in the cytosol. 2-dehydropantoate 2-reductase (EC 1.1.1.169), encoded by WP_085158088.1.
- H2O + Nicotinamide adenine dinucleotide -> AMP + 2 H+ + NMN in the cytosol. NAD diphosphatase (EC 3.6.1.9), encoded by WP_085157637.1 or WP_085161113.1.
- H2O + NMN -> H+ + Nicotinamide + Alpha-D-Ribose 5-phosphate in the cytosol. NMN nucleosidase (EC 3.2.2.14), no gene assigned.
- H2O + Nicotinamide -> Nicotinate + Ammonium in the cytosol. Nicotinamidase (EC 3.5.1.19), encoded by WP_085158150.1 or WP_085161980.1.
- ATP + H2O + Nicotinate + 5-Phospho-alpha-D-ribose 1-diphosphate -> ADP + Nicotinate D-ribonucleotide + Phosphate + Diphosphate in the cytosol. Nicotinic acid mononucleotide pyrophosphorylase (EC 6.3.4.21), encoded by WP_085158623.1.
- ATP + Nicotinamide adenine dinucleotide -> ADP + H+ + Nicotinamide adenine dinucleotide phosphate in the cytosol. NAD kinase (EC 2.7.1.23), encoded by WP_085160228.1.
- ATP + N Ribosylnicotinamide C11H15N2O5 -> ADP + H+ + NMN in the cytosol. Ribosylnicotinamide kinase (EC 2.7.1.22), encoded by WP_085157707.1.
- ATP + H+ + L-Serine <-> Diphosphate + L-seryl-AMP in the cytosol. (L-seryl)adenylate synthase, no gene assigned.